MapMan bin: Amino acid metabolism > biosynthesis > aspartate family > aspartate-derived amino acids
Species: Sorghum bicolor
Database: MapMan bin assignment (PLAZA 5.0)
Identifier: 4.1.2.2
Parent bin: Amino acid metabolism > biosynthesis > aspartate family
Child terms with annotated genes: Amino acid metabolism > biosynthesis > aspartate family > aspartate-derived amino acids > aspartate kinase (3); Amino acid metabolism > biosynthesis > aspartate family > aspartate-derived amino acids > aspartate-semialdehyde dehydrogenase (1); Amino acid metabolism > biosynthesis > aspartate family > aspartate-derived amino acids > lysine (8); Amino acid metabolism > biosynthesis > aspartate family > aspartate-derived amino acids > bifunctional homoserine dehydrogenase and aspartate kinase (1); Amino acid metabolism > biosynthesis > aspartate family > aspartate-derived amino acids > homoserine kinase (1); Amino acid metabolism > biosynthesis > aspartate family > aspartate-derived amino acids > methionine (18); Amino acid metabolism > biosynthesis > aspartate family > aspartate-derived amino acids > threonine (2); Amino acid metabolism > biosynthesis > aspartate family > aspartate-derived amino acids > isoleucine (12)

Amino acid metabolism > biosynthesis > aspartate family > aspartate-derived amino acids > aspartate kinase (3):
- LOC8060870 (aspartokinase 2, chloroplastic)
- LOC8059392 (aspartokinase 1, chloroplastic)
- LOC8085838 (aspartokinase 2, chloroplastic)

Amino acid metabolism > biosynthesis > aspartate family > aspartate-derived amino acids > aspartate-semialdehyde dehydrogenase (1):
- LOC8085911 (aspartate-semialdehyde dehydrogenase)

Amino acid metabolism > biosynthesis > aspartate family > aspartate-derived amino acids > lysine (8):
- LOC110429778 (diaminopimelate epimerase, chloroplastic-like)
- LOC110437410 (probable 4-hydroxy-tetrahydrodipicolinate reductase 1, chloroplastic)
- LOC8054352 (probable 4-hydroxy-tetrahydrodipicolinate reductase 2, chloroplastic)
- LOC8058459 (4-hydroxy-tetrahydrodipicolinate synthase, chloroplastic)
- LOC8060419 (4-hydroxy-tetrahydrodipicolinate synthase 2, chloroplastic)
- LOC8066978 (probable diaminopimelate decarboxylase, chloroplastic)
- LOC8068862 (diaminopimelate epimerase, chloroplastic)
- LOC8084016 (probable LL-diaminopimelate aminotransferase, chloroplastic)

Amino acid metabolism > biosynthesis > aspartate family > aspartate-derived amino acids > bifunctional homoserine dehydrogenase and aspartate kinase (1):
LOC8062052

Amino acid metabolism > biosynthesis > aspartate family > aspartate-derived amino acids > homoserine kinase (1):
- LOC8056265 (homoserine kinase)

Amino acid metabolism > biosynthesis > aspartate family > aspartate-derived amino acids > methionine (18):
LOC110429673, LOC110431801, LOC110431907, LOC110435746, LOC110436221, LOC8056874, LOC8059441, LOC8059635, LOC8059853, LOC8060610, LOC8064048, LOC8066591, LOC8070125, LOC8072141, LOC8082580, LOC8085061, LOC8155324, Sobic.001G357300

Amino acid metabolism > biosynthesis > aspartate family > aspartate-derived amino acids > threonine (2):
- LOC8061103 (threonine synthase, chloroplastic)
- LOC8063100 (threonine synthase, chloroplastic)

Amino acid metabolism > biosynthesis > aspartate family > aspartate-derived amino acids > isoleucine (12):
LOC110431692, LOC8058252, LOC8057977, LOC110435962, LOC8083782, LOC110431942, LOC8056085, LOC8064642, LOC8056510, LOC110433044, LOC8065691, LOC8076795
